# Glycolysis / Gluconeogenesis - Staphylococcus carnosus subsp. carnosus
KEGG pathway sca00010
Organism: Staphylococcus carnosus subsp. carnosus (Prokaryotes > Bacteria > Bacilli > Staphylococcus)
The steps and any description are KEGG's general ones. This genome's genes are matched to them by orthology.
Class: Metabolism > Carbohydrate metabolism

Glycolysis is the process of converting glucose into pyruvate and generating small amounts of ATP (energy) and NADH (reducing power). It is a central pathway that produces important precursor metabolites: six-carbon compounds of glucose-6P and fructose-6P and three-carbon compounds of glycerone-P, glyceraldehyde-3P, glycerate-3P, phosphoenolpyruvate, and pyruvate. Acetyl-CoA, another important precursor metabolite, is produced by oxidative decarboxylation of pyruvate. When the enzyme genes of this pathway are examined in completely sequenced genomes, the reaction steps of three-carbon compounds from glycerone-P to pyruvate form a conserved core module, which is found in almost all organisms and which sometimes contains operon structures in bacterial genomes. Gluconeogenesis is a synthesis pathway of glucose from noncarbohydrate precursors. It is essentially a reversal of glycolysis with minor variations of alternative paths.

Glycolysis (Embden-Meyerhof pathway), glucose => pyruvate (module M00001, complete in this genome):
1) alpha-D-Glucose => alpha-D-Glucose 6-phosphate. ATP + alpha-D-Glucose <=> ADP + alpha-D-Glucose 6-phosphate (R01786, EC 2.7.1.2). Catalysed by glucokinase: glcA (SCA_1169).
2) alpha-D-Glucose 6-phosphate <=> D-Fructose 6-phosphate (R13199, EC 5.3.1.9). Catalysed by glucose-6-phosphate isomerase: pgiA (SCA_0570).
3) D-Fructose 6-phosphate => D-Fructose 1,6-bisphosphate. ATP + D-Fructose 6-phosphate <=> ADP + D-Fructose 1,6-bisphosphate (R00756, EC 2.7.1.11). Catalysed by 6-phosphofructokinase 1: pfk (SCA_1304).
4) D-Fructose 1,6-bisphosphate <=> Glycerone phosphate + D-Glyceraldehyde 3-phosphate (R01068, EC 4.1.2.13). Catalysed by fructose-bisphosphate aldolase, class I: fda (SCA_2144); fructose-bisphosphate aldolase, class II: fbaA (SCA_1628).
5) Glycerone phosphate <=> D-Glyceraldehyde 3-phosphate. D-Glyceraldehyde 3-phosphate <=> Glycerone phosphate (R01015, EC 5.3.1.1). Catalysed by triosephosphate isomerase (TIM): tpiA (SCA_0426).
6) D-Glyceraldehyde 3-phosphate <=> 3-Phospho-D-glyceroyl phosphate. D-Glyceraldehyde 3-phosphate + Orthophosphate + NAD+ <=> 3-Phospho-D-glyceroyl phosphate + NADH + H+ (R01061, EC 1.2.1.12, 1.2.1.59). Catalysed by glyceraldehyde 3-phosphate dehydrogenase (phosphorylating): gapA (SCA_0424); glyceraldehyde-3-phosphate dehydrogenase (NAD(P)+) (phosphorylating): gapB (SCA_1293). Alternatively: D-Glyceraldehyde 3-phosphate + Orthophosphate + NADP+ <=> 3-Phospho-D-glyceroyl phosphate + NADPH + H+ (R01063, EC 1.2.1.59). Catalysed by glyceraldehyde-3-phosphate dehydrogenase (NAD(P)+) (phosphorylating): gapB.
7) 3-Phospho-D-glyceroyl phosphate <=> 3-Phospho-D-glycerate. ATP + 3-Phospho-D-glycerate <=> ADP + 3-Phospho-D-glyceroyl phosphate (R01512, EC 2.7.2.3). Catalysed by phosphoglycerate kinase: pgk (SCA_0425).
8) 3-Phospho-D-glycerate <=> 2-Phospho-D-glycerate. 2-Phospho-D-glycerate <=> 3-Phospho-D-glycerate (R01518, EC 5.4.2.11, 5.4.2.12). Catalysed by 2,3-bisphosphoglycerate-dependent phosphoglycerate mutase: SCA_1912, gpm3 (SCA_0032), SCA_1698; 2,3-bisphosphoglycerate-independent phosphoglycerate mutase: gpmI (SCA_0427).
9) 2-Phospho-D-glycerate <=> Phosphoenolpyruvate. 2-Phospho-D-glycerate <=> Phosphoenolpyruvate + H2O (R00658, EC 4.2.1.11). Catalysed by enolase 1/2/3: eno (SCA_0428).
10) Phosphoenolpyruvate => Pyruvate. ATP + Pyruvate <=> ADP + Phosphoenolpyruvate (R00200, EC 2.7.1.40). Catalysed by pyruvate kinase: pykA (SCA_1303).

Gluconeogenesis, oxaloacetate => fructose-6P (module M00003, complete in this genome):
1) Oxaloacetate => Phosphoenolpyruvate. ATP + Oxaloacetate <=> ADP + Phosphoenolpyruvate + CO2 (R00341, EC 4.1.1.49). Catalysed by phosphoenolpyruvate carboxykinase (ATP): pckA (SCA_1390).
2) Phosphoenolpyruvate <=> 2-Phospho-D-glycerate. Reaction R00658 (eno), as in step 9 of module M00001.
3) 2-Phospho-D-glycerate <=> 3-Phospho-D-glycerate. Reaction R01518 (SCA_1912, gpm3, SCA_1698, gpmI), as in step 8 of module M00001.
4) 3-Phospho-D-glycerate <=> 3-Phospho-D-glyceroyl phosphate. Reaction R01512 (pgk), as in step 7 of module M00001.
5) 3-Phospho-D-glyceroyl phosphate <=> D-Glyceraldehyde 3-phosphate. Reaction R01061 (gapA, gapB), as in step 6 of module M00001. Alternatively: Reaction R01063 (gapB), as in step 6 of module M00001.
6) D-Glyceraldehyde 3-phosphate <=> Glycerone phosphate. Reaction R01015 (tpiA), as in step 5 of module M00001.
7) Glycerone phosphate + D-Glyceraldehyde 3-phosphate <=> D-Fructose 1,6-bisphosphate. Reaction R01068 (fda, fbaA), as in step 4 of module M00001.
8) D-Fructose 1,6-bisphosphate => D-Fructose 6-phosphate. D-Fructose 1,6-bisphosphate + H2O <=> D-Fructose 6-phosphate + Orthophosphate (R00762, EC 3.1.3.11). Catalysed by fructose-1,6-bisphosphatase II: SCA_2412; fructose-1,6-bisphosphatase III: fbp (SCA_1964).

Pyruvate oxidation, pyruvate => acetyl-CoA (module M00307, complete in this genome):
1) Pyruvate + Thiamin diphosphate => 2-(alpha-Hydroxyethyl)thiamine diphosphate. Pyruvate + Thiamin diphosphate <=> 2-(alpha-Hydroxyethyl)thiamine diphosphate + CO2 (R00014, EC 1.2.4.1). Catalysed by pyruvate dehydrogenase E1 component subunit alpha: pdhA (SCA_0719); pyruvate dehydrogenase E1 component subunit beta: pdhB (SCA_0720).
2) 2-(alpha-Hydroxyethyl)thiamine diphosphate + Enzyme N6-(lipoyl)lysine <=> [Dihydrolipoyllysine-residue acetyltransferase] S-acetyldihydrolipoyllysine + Thiamin diphosphate (R03270, EC 1.2.4.1). Catalysed by pyruvate dehydrogenase E1 component subunit alpha: pdhA; pyruvate dehydrogenase E1 component subunit beta: pdhB.
3) [Dihydrolipoyllysine-residue acetyltransferase] S-acetyldihydrolipoyllysine <=> Acetyl-CoA + Enzyme N6-(dihydrolipoyl)lysine. Acetyl-CoA + Enzyme N6-(dihydrolipoyl)lysine <=> CoA + [Dihydrolipoyllysine-residue acetyltransferase] S-acetyldihydrolipoyllysine (R02569, EC 2.3.1.12). Catalysed by pyruvate dehydrogenase E2 component (dihydrolipoyllysine-residue acetyltransferase): pdhC (SCA_0721).
  Alternative to steps 1-3: Pyruvate => Acetyl-CoA. Pyruvate + CoA + NAD+ <=> Acetyl-CoA + CO2 + NADH + H+ (R00209, EC 1.2.1.104). Catalysed by pyruvate dehydrogenase E1 component subunit alpha: pdhA; pyruvate dehydrogenase E1 component subunit beta: pdhB; dihydrolipoyl dehydrogenase: pdhD (SCA_0722), bfmBC (SCA_1140); pyruvate dehydrogenase E2 component (dihydrolipoyllysine-residue acetyltransferase): pdhC. Alternatively: 2 Reduced ferredoxin + Acetyl-CoA + CO2 + 2 H+ <=> 2 Oxidized ferredoxin + Pyruvate + CoA (R01196, EC 1.2.7.11). Catalysed by 2-oxoglutarate/2-oxoacid ferredoxin oxidoreductase subunit alpha: SCA_0932; 2-oxoglutarate/2-oxoacid ferredoxin oxidoreductase subunit beta: SCA_0933.
4) Enzyme N6-(dihydrolipoyl)lysine <=> Enzyme N6-(lipoyl)lysine. Enzyme N6-(dihydrolipoyl)lysine + NAD+ <=> Enzyme N6-(lipoyl)lysine + NADH + H+ (R07618, EC 1.8.1.4). Catalysed by dihydrolipoyl dehydrogenase: pdhD, bfmBC.

Further reactions:
  alpha-D-Glucose <=> beta-D-Glucose (R01602, EC 5.1.3.3). Catalysed by aldose 1-epimerase: SCA_1834.
  beta-D-Glucose => beta-D-Glucose 6-phosphate. ATP + beta-D-Glucose <=> ADP + beta-D-Glucose 6-phosphate (R01600, EC 2.7.1.2). Catalysed by glucokinase: glcA.
  alpha-D-Glucose 6-phosphate <=> beta-D-Glucose 6-phosphate (R02739, EC 5.3.1.9). Catalysed by glucose-6-phosphate isomerase: pgiA.
  alpha-D-Glucose 6-phosphate <=> beta-D-Fructose 6-phosphate (R02740, EC 5.3.1.9). Catalysed by glucose-6-phosphate isomerase: pgiA.
  Pyruvate <=> Phosphoenolpyruvate. ATP + Pyruvate + Orthophosphate <=> AMP + Phosphoenolpyruvate + Diphosphate (R00206, EC 2.7.9.1). Catalysed by pyruvate, orthophosphate dikinase: ppdK (SCA_1694).
  Acetate => Acetyl-CoA. ATP + Acetate + CoA <=> AMP + Diphosphate + Acetyl-CoA (R00235, EC 6.2.1.1). Catalysed by acetyl-CoA synthetase: acsA (SCA_1338), acsA (SCA_2259).
  Acetaldehyde <=> Acetate. Acetaldehyde + NAD+ + H2O <=> Acetate + NADH + H+ (R00710, EC 1.2.1.3). Catalysed by aldehyde dehydrogenase (NAD+): SCA_1625, aldA (SCA_2103), aldA (SCA_2102).
  (S)-Lactate <=> Pyruvate. (S)-Lactate + NAD+ <=> Pyruvate + NADH + H+ (R00703, EC 1.1.1.27). Catalysed by L-lactate dehydrogenase: ldh (SCA_1369), ldh (SCA_0343).
  Ethanol <=> Acetaldehyde. Ethanol + NAD+ <=> Acetaldehyde + NADH + H+ (R00754, EC 1.1.1.1). Catalysed by alcohol dehydrogenase: SCA_2269.
  D-Glucose 1-phosphate <=> alpha-D-Glucose 6-phosphate (R00959, EC 5.4.2.2). Catalysed by phosphoglucomutase: SCA_0664.
  D-Glucose => alpha-D-Glucose 6-phosphate. Protein N(pi)-phospho-L-histidine + D-Glucose <=> Protein histidine + alpha-D-Glucose 6-phosphate (R02738, EC 2.7.1.199). Catalysed by sugar PTS system EIIA component: crr (SCA_1066); glucose PTS system EIICBA or EIICB component: glcA (SCA_0999), glcB (SCA_1000).
  Salicin => Salicin 6-phosphate. Protein N(pi)-phospho-L-histidine + Salicin <=> Protein histidine + Salicin 6-phosphate (R04394, EC 2.7.1.-). Catalysed by sugar PTS system EIIA component: crr.
  Arbutin => Arbutin 6-phosphate. Protein N(pi)-phospho-L-histidine + Arbutin <=> Protein histidine + Arbutin 6-phosphate (R05132, EC 2.7.1.-). Catalysed by sugar PTS system EIIA component: crr.

Modules complete in this genome:
  Glycolysis, core module involving three-carbon compounds (M00002)
  Gluconeogenesis, oxaloacetate => fructose-6P (M00003)
  Glycolysis (Embden-Meyerhof pathway), glucose => pyruvate (M00001)
  Pyruvate oxidation, pyruvate => acetyl-CoA (M00307)
